EMBL GEMs Lysobacter daejeonensis GH1 9: Vitamins and Cofactor Biosynthesis
Organism: Lysobacter daejeonensis GH1 9
5 reactions and 2 genes.
The model file names no subsystems; reactions are grouped by the subsystem or pathway that their identifiers have in BiGG, VMH, KEGG or MetaCyc, so a group may be only a fragment of its pathway.

- 4-Amino-5-hydroxymethyl-2-methylpyrimidine + CTP => 4-Amino-2-methyl-5-phosphomethylpyrimidine + CDP + H+ in the cytosol. Hydroxymethylpyrimidine kinase (CTP), encoded by WP_036134855.1.
- 4-Amino-5-hydroxymethyl-2-methylpyrimidine + UTP => 4-Amino-2-methyl-5-phosphomethylpyrimidine + H+ + UDP in the cytosol. Hydroxymethylpyrimidine kinase (UTP), encoded by WP_036134855.1.
- 4-Amino-5-hydroxymethyl-2-methylpyrimidine + GTP => 4-Amino-2-methyl-5-phosphomethylpyrimidine + GDP + H+ in the cytosol. Hydroxymethylpyrimidine kinase (GTP), encoded by WP_036134855.1.
- 2-C-methyl-D-erythritol 2,4-cyclodiphosphate + H+ + Ferredoxin (reduced form 4:2) => 1-hydroxy-2-methyl-2-(E)-butenyl 4-diphosphate + H2O + Ferredoxin (oxidized form 4:2) in the cytosol. 2C-methyl-D-erythritol 2,4 cyclodiphosphate dehydratase, encoded by WP_052107995.1.
- D-4'-Phosphopantothenate + CTP + L-Cysteine => N-((R)-4-Phosphopantothenoyl)-L-cysteine + CDP + H+ + Phosphate in the cytosol. Phosphopantothenate-cysteine ligase (EC 6.3.2.5), no gene assigned.